MapMan bin: Cellular respiration > oxidative phosphorylation > cytochrome c oxidase complex > accessory assembly components > component COX17
Species: Magnolia biondii
Database: MapMan bin assignment (PLAZA 5.0)
Identifier: 2.4.5.2.5
Parent bin: Cellular respiration > oxidative phosphorylation > cytochrome c oxidase complex > accessory assembly components

Genes assigned to this bin (2):
- MBI03_g28426_MAGBIO
- MBI06_g21936_MAGBIO
